Organism: Pontixanthobacter aquaemixtae. Proteins placed by automatic annotation (unreviewed entries).

Member: acyl phosphate:glycerol-3-phosphate acyltransferase (EC 2.3.1.275). Genes: plsY (GRI41_04260, A0A844ZT87)
  an acyl phosphate + sn-glycerol 3-phosphate = a 1-acyl-sn-glycero-3-phosphate + phosphate [RHEA:34075]
Member: phosphate acyltransferase (EC 2.3.1.274). Genes: plsX (GRI41_07810, A0A844ZTV1)
  a fatty acyl-[ACP] + phosphate = an acyl phosphate + holo-[ACP] [RHEA:42292]

Pathway: phospholipid metabolism (lipid metabolism) in Pontixanthobacter aquaemixtae.
